A KEGG organism pathway
Organism: Merops nubicus (carmine bee-eater) (Eukaryotes > Animals > Birds > other Telluraves)
Genes are placed on KEGG's reference pathway by orthology. The organism may not use every step.

[Interactions and regulation (reference wiring, genes placed by orthology)]
- CLDN14 group (CLDN14, CLDN11, CLDN20, CLDN34, CLDN18, CLDN12, CLDN1, CLDN2, CLDN10, CLDN16, 103772749 [CLDN], 103773129 [CLDN], 103773130 [CLDN], 103776160 [CLDN], 103778475 [CLDN], 103778942 [CLDN]) binds CLDN14 group.
- NECTIN3 binds NECTIN1.
- CD80 activates CD28, CTLA4 and CD274.
- CD86 activates CD28 and CTLA4.
- 103778391 [ICOSLG] activates 103775455 [ICOS], CD28 and CTLA4.
- VSIR activates IGSF11.
- CD274 activates CD80.
- JAM2 binds JAM2 and JAM3.
- JAM3 binds JAM2 and JAM3.
- 103778931 [ESAM] binds 103778931 [ESAM].
- CDH5 binds CDH5.
- JAM3 binds ITGB2.
- CDH2 activates CDH2.
- NCAM1/NCAM2/103772191 [NCAM] binds NCAM1/NCAM2/103772191 [NCAM].
- 103773648 [CADM1] binds 103773648 [CADM1].
- NFASC binds 103768997 [CNTN1].
- CNTN2 binds CNTN2.
- NECTIN1 activates NECTIN1.
- CD274 activates PDCD1.
- CD40 binds 103778905 [TNFSF5].
- PECAM1 binds PECAM1.
- 103779945 [CD99] binds 103779945 [CD99].
- The complex of ITGA9 + ITGB1 activates VCAM1.
- VCAM1 binds ITGA4.
- JAM2 binds the complex of ITGB1 + ITGA4.
- The complex of ITGB1 + ITGA4 activates VCAM1.
- LRRC4C activates NTNG1.
- LRRC4 activates NTNG2.
- CDH2 binds CDH2.
- PDCD1LG2 activates PDCD1.
- 103778905 [TNFSF5] activates CD40.
- CD28 activates CD80.
- JAM3 binds ITGB2.
- SELL binds GLG1.
- PTPRS binds SLITRK1 group (SLITRK1, SLITRK2, SLITRK4, SLITRK5, SLITRK6).
- 103775918 [PTPRD] binds SLITRK3.
- PECAM1 activates PECAM1.
- 103768997 [CNTN1] activates NRCAM.
- NCAM1/NCAM2/103772191 [NCAM] activates NCAM1/NCAM2/103772191 [NCAM].
- NFASC binds 103768997 [CNTN1].
- CNTN2 binds CNTN2.
- CNTN2 binds CNTN2.
- CDH4 activates CDH4.

[Genes]
- 103774252: T-cell surface antigen CD2-like [K06449]
- VSIR (103768436): platelet receptor Gi24 [K23268]
- IGSF11 (103772272): immunoglobulin superfamily member 11 [K06791]
- CD80 (103780730): T-lymphocyte activation antigen CD80 [K05412]
- CD274 (103770863): programmed cell death 1 ligand 1 [K06745]
- CD28 (103771442): T-cell-specific surface glycoprotein CD28 [K06470]
- CD86 (103768489): T-lymphocyte activation antigen CD86 [K05413]
- CTLA4 (103771441): cytotoxic T-lymphocyte protein 4 [K06538]
- 103778391: ICOS ligand-like [K06710]
- 103775455: inducible T-cell costimulator-like [K06713]
- CD4 (103768050): T-cell surface glycoprotein CD4 [K06454]
- CD8A (103781713): T-cell surface glycoprotein CD8 alpha chain [K06458]
- 103779339: T-cell surface glycoprotein CD8 beta chain-like [K06459]
- PDCD1LG2 (103771479): programmed cell death 1 ligand 2 [K06708]
- CD276 (103775407): CD276 antigen [K06746]
- VTCN1 (103778706): V-set domain-containing T-cell activation inhibitor 1 [K06747]
- PDCD1 (103771637): programmed cell death protein 1 [K06744]
- CD40 (103775339): tumor necrosis factor receptor superfamily member 5 [K03160]
- 103778905: CD40 ligand-like [K03161]
- ALCAM (103771011): CD166 antigen [K06547]
- ITGB2 (103780280): integrin beta-2 [K06464]
- PTPRC (103779565): receptor-type tyrosine-protein phosphatase C [K06478; EC 3.1.3.48]
- NECTIN3 (103769383): nectin-3 [K06592]
- CLDN14 (103769136): claudin-14 [K06087]
- CLDN11 (103770479): claudin-11 [K06087]
- CLDN20 (103771130): claudin-20 [K06087]
- 103772749: claudin-22-like [K06087]
- 103773129: claudin-8-like [K06087]
- 103773130: claudin-8-like [K06087]
- CLDN34 (103774538): claudin-3 [K06087]
- CLDN18 (103775523): claudin-18 isoform X1 [K06087]
- CLDN12 (103775586): claudin-12 [K06087]
- CLDN1 (103776136): claudin-1 [K06087]
- 103776160: claudin-16-like [K06087]
- 103778475: claudin-15-like [K06087]
- 103778942: claudin-4-like [K06087]
- CLDN2 (103779843): LOW QUALITY PROTEIN: claudin-2 [K06087]
- CLDN10 (103780370): claudin-10 [K06087]
- CLDN16 (103781173): claudin-16 [K06087]
- JAM2 (103776801): junctional adhesion molecule B [K06735]
- JAM3 (103779256): junctional adhesion molecule C [K06785]
- 103778931: endothelial cell-selective adhesion molecule-like [K06787]
- CDH5 (103780672): cadherin-5 [K06533]
- PECAM1 (103770140): platelet endothelial cell adhesion molecule [K06471]
- 103779945: CD99 antigen-like [K06520]
- SELP (103778053): P-selectin [K06496]
- ITGA4 (103772971): integrin alpha-4 [K06483]
- ITGB1 (103776233): integrin beta-1 [K05719]
- ITGA9 (103772159): integrin alpha-9 [K06585]
- VCAM1 (103776209): vascular cell adhesion protein 1 [K06527]
- CD34 (103768615): hematopoietic progenitor cell antigen CD34 [K06474]
- GLG1 (103778904): Golgi apparatus protein 1 [K06816]
- SELL (103774681): L-selectin [K06494]
- 103772240: coxsackievirus and adenovirus receptor homolog [K06788]
- CXADR (103781817): coxsackievirus and adenovirus receptor [K06788]
- NECTIN1 (103776339): nectin-1 [K06081]
- CDH2 (103782451): cadherin-2 [K06736]
- 103772191: neural cell adhesion molecule 1-like [K06491]
- NCAM1 (103777724): neural cell adhesion molecule 1 [K06491]
- NCAM2 (103781754): neural cell adhesion molecule 2 [K06491]
- 103773648: cell adhesion molecule 1-like [K06781]
- NTNG1 (103779738): netrin-G1 [K07522]
- LRRC4C (103768964): leucine-rich repeat-containing protein 4C [K07523]
- NTNG2 (103780373): netrin-G2 [K16359]
- LRRC4 (103779737): LOW QUALITY PROTEIN: leucine-rich repeat-containing protein 4 [K16351]
- SDC1 (103768876): syndecan-1 [K06257]
- SDC2 (103770007): syndecan-2 [K16336]
- SDC4 (103769909): syndecan-4 [K16338]
- 103778532: LOW QUALITY PROTEIN: integrin alpha-V-like [K06487]
- ITGB8 (103773254): integrin beta-8 [K06591]
- 103778025: neuroligin-4, X-linked [K07378]
- NLGN1 (103778305): neuroligin-1 [K07378]
- 103778840: LOW QUALITY PROTEIN: neuroligin-3-like [K07378]
- PTPRS (103782086): receptor-type tyrosine-protein phosphatase S [K06778; EC 3.1.3.48]
- SLITRK1 (103770875): SLIT and NTRK-like protein 1 [K25832]
- SLITRK2 (103777306): SLIT and NTRK-like protein 2 [K25833]
- SLITRK4 (103774424): SLIT and NTRK-like protein 4 [K25835]
- SLITRK5 (103772859): SLIT and NTRK-like protein 5 [K25836]
- SLITRK6 (103775589): SLIT and NTRK-like protein 6 [K25837]
- 103775918: LOW QUALITY PROTEIN: receptor-type tyrosine-protein phosphatase delta-like [K06777; EC 3.1.3.48]
- SLITRK3 (103771673): SLIT and NTRK-like protein 3 [K25834]
- NRCAM (103771740): neuronal cell adhesion molecule isoform X1 [K06756]
- 103768997: contactin-1 [K06759]
- CNTN2 (103771411): LOW QUALITY PROTEIN: contactin-2 [K06760]
- NFASC (103771413): neurofascin [K06757]
- 103773828: versican core protein-like [K06793]
- ITGA6 (103778005): integrin alpha-6 [K06485]
- CDH4 (103773179): cadherin-4 [K06797]
- NEO1 (103776458): neogenin [K06766]

The pathway described above: Cell adhesion molecules - Merops nubicus (carmine bee-eater)
KEGG pathway mnb04514
Class: Environmental Information Processing > Signaling molecules and interaction
